Protein modification > methylation > type-II arginine N-methyltransferase (PRMT7)
Zea mays, MapMan bin assignment (PLAZA 5.0)

Identifier: 18.10.3
Parent bin: Protein modification > methylation

Genes assigned to this bin (1):
- LOC100273522 (uncharacterized LOC100273522)
